Organism: Enteractinococcus coprophilus. Proteins placed by automatic annotation (unreviewed entries).

Sub-pathway: L-ectoine from L-aspartate 4-semialdehyde
Step 1 of 3: diaminobutyrate--2-oxoglutarate transaminase (EC 2.6.1.76). Genes: FB556_0275 (A0A543AMK5)
  L-2,4-diaminobutanoate + 2-oxoglutarate = L-aspartate 4-semialdehyde + L-glutamate [RHEA:11160]
Step 2 of 3: diaminobutyrate acetyltransferase (EC 2.3.1.178). Genes: ectA (FB556_0276, A0A543AMP7)
  L-2,4-diaminobutanoate + acetyl-CoA = (2S)-4-acetamido-2-aminobutanoate + CoA + H(+) [RHEA:16901]
Step 3 of 3: ectoine synthase (EC 4.2.1.108). Genes: ectC (FB556_0274, A0A543AMR8)
  (2S)-4-acetamido-2-aminobutanoate = L-ectoine + H2O [RHEA:17281]

Pathway: ectoine biosynthesis (amine and polyamine biosynthesis) in Enteractinococcus coprophilus.
